A KEGG organism pathway
Organism: Corynebacterium choanae (Prokaryotes > Bacteria > Actinomycetota > Corynebacterium)
Derived from the reference map by orthology, which does not show that the pathway is active here.

[Reaction sequence 1]
(1) Decaprenol phosphate + UDP-N-acetyl-D-glucosamine => GlcNAc-pyrophosphoryldecaprenol. UDP-N-acetyl-D-glucosamine + Decaprenol phosphate <=> UMP + GlcNAc-pyrophosphoryldecaprenol (R12075, EC 2.7.8.35). Catalysed by UDP-GlcNAc:undecaprenyl-phosphate/decaprenyl-phosphate GlcNAc-1-phosphate transferase: wecA (CCHOA_04565).
(2) GlcNAc-pyrophosphoryldecaprenol + dTDP-L-rhamnose => Rhamnosyl-N-acetyl-glucosaminyl-decaprenyl diphosphate. dTDP-L-rhamnose + GlcNAc-pyrophosphoryldecaprenol <=> dTDP + Rhamnosyl-N-acetyl-glucosaminyl-decaprenyl diphosphate (R12077, EC 2.4.1.289). Catalysed by N-acetylglucosaminyl-diphospho-decaprenol L-rhamnosyltransferase: wbbL (CCHOA_02425).
(3) Rhamnosyl-N-acetyl-glucosaminyl-decaprenyl diphosphate + UDP-alpha-D-galactofuranose => Glycolipid 3. UDP-alpha-D-galactofuranose + Rhamnosyl-N-acetyl-glucosaminyl-decaprenyl diphosphate <=> UDP + Glycolipid 3 (R12078, EC 2.4.1.287). Catalysed by rhamnopyranosyl-N-acetylglucosaminyl-diphospho-decaprenol beta-1,3/1,4-galactofuranosyltransferase: glfT2 (CCHOA_11345).
(4) Glycolipid 3 => Glycolipid 4. UDP-alpha-D-galactofuranose + Glycolipid 3 <=> UDP + Glycolipid 4 (R12079, EC 2.4.1.287). Catalysed by rhamnopyranosyl-N-acetylglucosaminyl-diphospho-decaprenol beta-1,3/1,4-galactofuranosyltransferase: glfT2.
(5) Glycolipid 4 => Glycolipid 5. UDP-alpha-D-galactofuranose + Glycolipid 4 <=> UDP + Glycolipid 5 (R12080, EC 2.4.1.288). Catalysed by galactofuranosylgalactofuranosylrhamnosyl-N-acetylglucosaminyl-diphospho-decaprenol beta-1,5/1,6-galactofuranosyltransferase: glfT1 (CCHOA_00585).

[Further reactions]
- AGP + Trehalose monomycolate => mAGP. Trehalose monomycolate + AGP <=> alpha,alpha-Trehalose + mAGP (R13278, EC 2.3.1.-). Catalysed by diacylglycerol O-acyltransferase / trehalose O-mycolyltransferase / mycolyltransferase Ag85: fbpC1 (CCHOA_00080), fbpC2 (CCHOA_00600).

[Other genes on the map]
- aftA (CCHOA_11390): Arabinofuranosyltransferase AftA [K13686; EC 2.4.2.46]
- CCHOA_06640: Alpha-(1->3)-arabinofuranosyltransferase [K16647; EC 2.4.2.47]
- aftD (CCHOA_00885): Alpha-(1->3)-arabinofuranosyltransferase [K16648; EC 2.4.2.-]
- yvhJ (CCHOA_02415): Putative transcriptional regulator YvhJ [K27775]

The pathway described above: Arabinogalactan biosynthesis - Mycobacterium - Corynebacterium choanae
KEGG pathway ccho00572
Class: Metabolism > Glycan biosynthesis and metabolism

[Modules complete in this genome]
- Galactofuranan biosynthesis, decaprenyl phosphate + UDP-GlcNAc (+ dTDP-Rha/UDP-Galf) => GL-5 (M00888)
